Organism: Gloeothece verrucosa PCC 7822, genome GCF_000147335.1 (Cyanobacteriota); 16 of 17 orthologous groups of one pathway present.

- PsaA, Photosystem I reaction center subunit A1, PsaA (COG5701): CYAN7822_RS24365 (WP_013324917.1, 751 aa)
- PsaB, Photosystem I reaction center subunit A2, PsaB (COG5702): CYAN7822_RS24355 (WP_013324915.1, 742 aa), CYAN7822_RS24360 (WP_013324916.1, 742 aa)
- PsaC, Photosystem I reaction center iron-sulfur center subunit VII, PsaC (COG5703): CYAN7822_RS01680 (WP_013320503.1, 81 aa)
- PsaD, Photosystem I reaction center subunit II, PsaD (COG5704): CYAN7822_RS14595 (WP_013323038.1, 141 aa)
- PsaE, Photosystem I reaction center subunit IV, PsaE (COG5705): CYAN7822_RS24340 (WP_013324912.1, 80 aa)
- PsaF, Photosystem I reaction center subunit III, PsaF (COG5706): CYAN7822_RS15390 (WP_013323197.1, 162 aa)
- PsaI, Photosystem I reaction center subunit VIII, PsaI (COG5707): CYAN7822_RS17805 (WP_013323648.1, 38 aa)
- PsaJ, Photosystem I reaction center subunit IX, PsaJ (COG5708): CYAN7822_RS15385 (WP_013323196.1, 39 aa)
- PsaK, Photosystem I reaction center subunit X, PsaK (COG5709): CYAN7822_RS16505 (WP_013323401.1, 91 aa), CYAN7822_RS26075 (WP_013325256.1, 88 aa)
- PsaL, Photosystem I reaction center subunit XI, PsaL (COG5710): CYAN7822_RS17810 (WP_013323649.1, 166 aa)
- PsaM, Photosystem I reaction center subunit XII, PsaM (COG5711): CYAN7822_RS36065 (WP_013325092.1, 31 aa)
- Ycf4, Photosystem I assembly protein Ycf4 (COG5712): CYAN7822_RS08275 (WP_041933593.1, 183 aa)
- Ycf3, Photosystem I assembly protein Ycf3, contains TPR repeats (COG5713): CYAN7822_RS00140 (WP_013320191.1, 260 aa), CYAN7822_RS01595 (WP_013320486.1, 311 aa), CYAN7822_RS05290 (WP_013321203.1, 1189 aa), CYAN7822_RS10305 (WP_013322199.1, 942 aa), CYAN7822_RS17410 (WP_013323570.1, 1092 aa), CYAN7822_RS23540 (WP_013324744.1, 173 aa)
- Ycf37, Photosystem I assembly protein Ycf37, contains TPR repeats (COG5714): CYAN7822_RS02480 (WP_013320661.1, 690 aa), CYAN7822_RS04785 (WP_013321109.1, 178 aa), CYAN7822_RS04815 (WP_013321115.1, 1151 aa), CYAN7822_RS11110 (WP_013322360.1, 176 aa), CYAN7822_RS12975 (WP_013322733.1, 543 aa), CYAN7822_RS22545 (WP_245602782.1, 282 aa), CYAN7822_RS36760 (WP_013322264.1, 783 aa)
- Ycf33, Photosystem I auxiliary component Ycf33, involved in cyclic electron transport (COG5715): CYAN7822_RS03520 (WP_013320866.1, 67 aa)
- LHCA5, Photosystem I light harvesting complex protein, LHCA5/LHCA6/HLI5/Ycf17 family (COG5743): CYAN7822_RS05845 (WP_013321314.1, 47 aa), CYAN7822_RS08990 (WP_013321935.1, 66 aa), CYAN7822_RS17860 (WP_013323658.1, 387 aa), CYAN7822_RS36770 (WP_041933221.1, 58 aa)
Not found in this genome: PsaX (COG5745)

Pathway or system: Photosystem I.
